# Base excision repair - Actinoalloteichus hymeniacidonis
KEGG pathway ahm03410
Organism: Actinoalloteichus hymeniacidonis (Prokaryotes > Bacteria > Actinomycetota > Actinoalloteichus)
Derived from the reference map by orthology, which does not show that the pathway is active here.
Class: Genetic Information Processing > Replication and repair

[Genes]
TL08_01295: endonuclease III [K10773; EC 3.2.2.-, 4.2.99.18]
TL08_22535: Uracil-DNA glycosylase [K03648; EC 3.2.2.27]
TL08_01770: A/G-specific DNA-adenine glycosylase [K03575; EC 3.2.2.31]
TL08_18090: DNA-3-methyladenine glycosylase [K03652; EC 3.2.2.21]
TL08_00355: formamidopyrimidine-DNA glycosylase [K10563; EC 3.2.2.23, 4.2.99.18]
TL08_22380: DNA-(apurinic or apyrimidinic site) lyase [K10563; EC 3.2.2.23, 4.2.99.18]
TL08_07960: formamidopyrimidine-DNA glycosylase [K05522; EC 3.2.2.-, 4.2.99.18]
TL08_13795: DNA-3-methyladenine glycosylase II [K13529; EC 3.2.2.21]
TL08_25585: DNA-3-methyladenine glycosylase I [K01246; EC 3.2.2.20]
TL08_03800: uracil-DNA glycosylase [K21929; EC 3.2.2.27]
TL08_24465: exodeoxyribonuclease III [K01142; EC 3.1.11.2]
TL08_26835: Endonuclease IV [K01151; EC 3.1.21.2]
TL08_10220: DNA polymerase I [K02335; EC 2.7.7.7]
TL08_22850: DNA ligase, NAD-dependent [K01972; EC 6.5.1.2]
